Pyruvate metabolism in Photobacterium phosphoreum
Subsystem of Photobacterium_phosphoreum_S17_bc13_testmultiplegenomes (TheMEMOLab/SalmonMicrobialGenomeAtlas_SMGA), a genome-scale metabolic model of Photobacterium phosphoreum. It holds 26 reactions and 39 genes.

- Aminoacetaldehyde + Water + Nicotinamide adenine dinucleotide <-> Glycine + 2 proton + Nicotinamide adenine dinucleotide - reduced in the cytosol. aldehyde dehydrogenase (aminoacetaldehyde, nad[c]), encoded by Photobacterium_phosphoreum_S17_bc13__testmultiplegenomes.RAST.CDS.3969.
- D-Glyceraldehyde + proton + Nicotinamide adenine dinucleotide - reduced <-> Glycerol + Nicotinamide adenine dinucleotide in the cytosol. alcohol dehydrogenase (glycerol) (EC 1.1.1.21, 1.1.1.72), encoded by Photobacterium_phosphoreum_S17_bc13__testmultiplegenomes.RAST.CDS.3016 or Photobacterium_phosphoreum_S17_bc13__testmultiplegenomes.RAST.CDS.3254 or Photobacterium_phosphoreum_S17_bc13__testmultiplegenomes.RAST.CDS.3253 or Photobacterium_phosphoreum_S17_bc13__testmultiplegenomes.RAST.CDS.2973 or Photobacterium_phosphoreum_S17_bc13__testmultiplegenomes.RAST.CDS.1587 or Photobacterium_phosphoreum_S17_bc13__testmultiplegenomes.RAST.CDS.1580.
- (R)-lactaldehyde + Nicotinamide adenine dinucleotide -> proton + methylglyoxal + Nicotinamide adenine dinucleotide - reduced in the cytosol. Alcohol Dehydrogenase (D-Lactaldehyde), encoded by Photobacterium_phosphoreum_S17_bc13__testmultiplegenomes.RAST.CDS.2367.
- proton + methylglyoxal + Nicotinamide adenine dinucleotide phosphate - reduced -> hydroxyacetone + Nicotinamide adenine dinucleotide phosphate in the cytosol. Aldose Reductase (Methylglyoxal) (EC 1.1.1, 1.1.1.-), encoded by Photobacterium_phosphoreum_S17_bc13__testmultiplegenomes.RAST.CDS.3531.
- Reduced glutathione + methylglyoxal -> (R)-S-lactoylglutathionate(1-) in the cytosol. Lactoylglutathione Lyase (EC 4.4.1.5), encoded by Photobacterium_phosphoreum_S17_bc13__testmultiplegenomes.RAST.CDS.3820 or Photobacterium_phosphoreum_S17_bc13__testmultiplegenomes.RAST.CDS.816.
- Water + (R)-S-lactoylglutathionate(1-) -> Reduced glutathione + proton + D-lactate in the cytosol. Hydroxyacylglutathione Hydrolase (EC 3.1.2.6), encoded by Photobacterium_phosphoreum_S17_bc13__testmultiplegenomes.RAST.CDS.1420.
- D-lactate + Nicotinamide adenine dinucleotide <-> proton + Nicotinamide adenine dinucleotide - reduced + Pyruvate in the cytosol. D-Lactate Dehydrogenase (EC 1.1.1.28), encoded by Photobacterium_phosphoreum_S17_bc13__testmultiplegenomes.RAST.CDS.1022.
- 2-Oxobutanoate + proton + Pyruvate -> (S)-2-Aceto-2-hydroxybutanoate + Carbon dioxide in the cytosol. 2-aceto-2-hydroxybutanoate synthase (EC 2.2.1.6), encoded by Photobacterium_phosphoreum_S17_bc13__testmultiplegenomes.RAST.CDS.892 or (Photobacterium_phosphoreum_S17_bc13__testmultiplegenomes.RAST.CDS.2054 or Photobacterium_phosphoreum_S17_bc13__testmultiplegenomes.RAST.CDS.2383) or (Photobacterium_phosphoreum_S17_bc13__testmultiplegenomes.RAST.CDS.2384 or Photobacterium_phosphoreum_S17_bc13__testmultiplegenomes.RAST.CDS.2053).
- Coenzyme A + Nicotinamide adenine dinucleotide + Pyruvate -> Acetyl-CoA + Carbon dioxide + Nicotinamide adenine dinucleotide - reduced in the cytosol. pyruvate dehydrogenase (EC 1.2.1, 1.2.1.51, 1.2.4.1), encoded by Photobacterium_phosphoreum_S17_bc13__testmultiplegenomes.RAST.CDS.1639 or Photobacterium_phosphoreum_S17_bc13__testmultiplegenomes.RAST.CDS.1637 or Photobacterium_phosphoreum_S17_bc13__testmultiplegenomes.RAST.CDS.1638.
- Acetaldehyde + Coenzyme A + Nicotinamide adenine dinucleotide <-> Acetyl-CoA + proton + Nicotinamide adenine dinucleotide - reduced in the cytosol. acetaldehyde dehydrogenase (acetylating) (EC 1.2.1.10), encoded by (Photobacterium_phosphoreum_S17_bc13__testmultiplegenomes.RAST.CDS.3016 or Photobacterium_phosphoreum_S17_bc13__testmultiplegenomes.RAST.CDS.3254 or Photobacterium_phosphoreum_S17_bc13__testmultiplegenomes.RAST.CDS.3253 or Photobacterium_phosphoreum_S17_bc13__testmultiplegenomes.RAST.CDS.2973 or Photobacterium_phosphoreum_S17_bc13__testmultiplegenomes.RAST.CDS.1587 or Photobacterium_phosphoreum_S17_bc13__testmultiplegenomes.RAST.CDS.1580) or Photobacterium_phosphoreum_S17_bc13__testmultiplegenomes.RAST.CDS.2973.
- Acetyl-CoA + Carboxybiotin-carboxyl-carrier protein -> Holocarboxylase (biotin covalent bound to Lys residue of apoC) + Malonyl-CoA in the cytosol. Acetyl-CoA:carbon-dioxide ligase (ADP-forming), encoded by Photobacterium_phosphoreum_S17_bc13__testmultiplegenomes.RAST.CDS.1435 and Photobacterium_phosphoreum_S17_bc13__testmultiplegenomes.RAST.CDS.1229.
- Acetyl-CoA + hydrogenphosphate <-> Acetyl phosphate + Coenzyme A in the cytosol. phosphotransacetylase (EC 2.3.1.8), encoded by Photobacterium_phosphoreum_S17_bc13__testmultiplegenomes.RAST.CDS.1336.
- Acetate + ATP <-> Acetyl phosphate + ADP in the cytosol. acetate kinase (EC 2.7.2.1, 2.7.2.15), encoded by Photobacterium_phosphoreum_S17_bc13__testmultiplegenomes.RAST.CDS.3221 or Photobacterium_phosphoreum_S17_bc13__testmultiplegenomes.RAST.CDS.1335.
- Acetyl phosphate + Water -> Acetate + proton + hydrogenphosphate in the cytosol. acylphosphatase (2) (EC 3.6.1.7), encoded by Photobacterium_phosphoreum_S17_bc13__testmultiplegenomes.RAST.CDS.847 or Photobacterium_phosphoreum_S17_bc13__testmultiplegenomes.RAST.CDS.3499.
- Coenzyme A + Pyruvate -> Acetyl-CoA + Formate in the cytosol. pyruvate formate lyase (EC 2.3.1.54), encoded by Photobacterium_phosphoreum_S17_bc13__testmultiplegenomes.RAST.CDS.1318.
- Formate + proton -> Carbon dioxide + Hydrogen in the cytosol. Formate-hydrogen lyase, encoded by Photobacterium_phosphoreum_S17_bc13__testmultiplegenomes.RAST.CDS.3487 or Photobacterium_phosphoreum_S17_bc13__testmultiplegenomes.RAST.CDS.3489 or Photobacterium_phosphoreum_S17_bc13__testmultiplegenomes.RAST.CDS.3488 or Photobacterium_phosphoreum_S17_bc13__testmultiplegenomes.RAST.CDS.3490.
- proton + Pyruvate -> Acetaldehyde + Carbon dioxide in the cytosol. pyruvate decarboxylase (EC 4.1.1.1), encoded by Photobacterium_phosphoreum_S17_bc13__testmultiplegenomes.RAST.CDS.3214.
- D-lactate + Ubiquinone-8 -> Pyruvate + Ubiquinol-8 in the cytosol. D-lactate dehydrogenase, encoded by Photobacterium_phosphoreum_S17_bc13__testmultiplegenomes.RAST.CDS.1022.
- proton + Nicotinamide adenine dinucleotide - reduced + Propanal <-> Nicotinamide adenine dinucleotide + 1-Propanol in the cytosol. alcohol dehydrogenase Propanal, encoded by Photobacterium_phosphoreum_S17_bc13__testmultiplegenomes.RAST.CDS.3016 or Photobacterium_phosphoreum_S17_bc13__testmultiplegenomes.RAST.CDS.3254 or Photobacterium_phosphoreum_S17_bc13__testmultiplegenomes.RAST.CDS.2973 or Photobacterium_phosphoreum_S17_bc13__testmultiplegenomes.RAST.CDS.1587 or Photobacterium_phosphoreum_S17_bc13__testmultiplegenomes.RAST.CDS.3253 or Photobacterium_phosphoreum_S17_bc13__testmultiplegenomes.RAST.CDS.1580.
- Water + (S)-lactaldehyde + Nicotinamide adenine dinucleotide -> 2 proton + L-lactate + Nicotinamide adenine dinucleotide - reduced in the cytosol. Lactaldehyde Dehydrogenase (EC 1.2.1.22), encoded by Photobacterium_phosphoreum_S17_bc13__testmultiplegenomes.RAST.CDS.3267.
- 2 Ferricytochrome c + L-lactate -> 2 Ferrocytochrome C + 2 proton + Pyruvate in the cytosol. L-Lactate dehydrogenase, irreversible, encoded by Photobacterium_phosphoreum_S17_bc13__testmultiplegenomes.RAST.CDS.547.
- L-lactate + Ubiquinone-8 -> Pyruvate + Ubiquinol-8 in the cytosol. L-Lactate dehydrogenase (ubiquinone) (EC 1.1.2.3), encoded by Photobacterium_phosphoreum_S17_bc13__testmultiplegenomes.RAST.CDS.547.
- L-lactate + Menaquinone 8 -> Menaquinol 8 + Pyruvate in the cytosol. L-Lactate dehydrogenase (menaquinone) (EC 1.1.2.3), encoded by Photobacterium_phosphoreum_S17_bc13__testmultiplegenomes.RAST.CDS.547.
- proton + Oxaloacetate + hydrogenphosphate <-> Carbon dioxide + Water + Phosphoenolpyruvate in the cytosol. phosphoenolpyruvate carboxylase, reversible, encoded by Photobacterium_phosphoreum_S17_bc13__testmultiplegenomes.RAST.CDS.1820.
- glycerone + Phosphoenolpyruvate -> Dihydroxyacetone phosphate + Pyruvate in the cytosol. Dihydroxyacetone phosphotransferase (EC 2.7.1.121), encoded by Photobacterium_phosphoreum_S17_bc13__testmultiplegenomes.RAST.CDS.2753.
- Dihydroxyacetone phosphate -> methylglyoxal + hydrogenphosphate in the cytosol. Methylglyoxal Synthase (EC 4.2.3.3), encoded by Photobacterium_phosphoreum_S17_bc13__testmultiplegenomes.RAST.CDS.999.